HEPHL1
Organism: Homo sapiens

Predicted complexes listed under this subunit:
1. DHRS12, HEPHL1 [hu.MAP3]
2. S100A3, PKP1, CALHM4, HEPHL1, LYG2 [hu.MAP]